# Epithelial cell signaling in Helicobacter pylori infection - Equus przewalskii (Przewalski's horse)
KEGG pathway epz05120
Organism: Equus przewalskii (Przewalski's horse) (Eukaryotes > Animals > Mammals > Perissodactyla)
Derived from the reference map by orthology, which does not show that the pathway is active here.
Class: Human Diseases > Infectious disease: bacterial

Interactions and regulation (reference wiring, genes placed by orthology)
F11R group (F11R, JAM2, JAM3, IGSF5) binds TJP1.
ADAM17/103543937 [ADAM17] activates HBEGF.
HBEGF activates EGFR.
CXCL8 activates CXCR2/103564146 [CXCR1].
CXCR2/103564146 [CXCR1] acts indirectly on ADAM10.
ADAM10 activates HBEGF.
CSK inhibits SRC/LYN.
PAK1 activates MAP3K14.
PAK1 acts indirectly on MAP2K4 (phosphorylation).
MAP3K14 activates the complex of CHUK + IKBKG + IKBKB by phosphorylation.
MAP2K4 activates MAPK8/MAPK10/MAPK9 by phosphorylation.
MAPK8/MAPK10/MAPK9 activates JUN.
JUN induces expression of CXCL8 and 103545812 [CXCL1_2_3]/103565789 [CXCL1_2_3]/103565792 [CXCL1_2_3].
CHUK phosphorylates NFKBIA.
NFKBIA dissociates from NFKB1/RELA.
NFKB1/RELA induces expression of CCL5, 103545812 [CXCL1_2_3]/103565789 [CXCL1_2_3]/103565792 [CXCL1_2_3] and CXCL8.
IKBKB phosphorylates NFKBIA.
MAPK12 group (MAPK12, MAPK11, MAPK13, MAPK14) induces expression of CXCL8 and 103545812 [CXCL1_2_3]/103565789 [CXCL1_2_3]/103565792 [CXCL1_2_3].
PTPRZ1 acts indirectly on GIT1 (phosphorylation).
NOD1 acts indirectly on NFKB1/RELA.
ATP6V1H group (ATP6V1H, ATP6V1A, ATP6V0D1, ATP6V0D2, ATP6V1B2, ATP6V1B1, ATP6V1C2, ATP6V1C1, ATP6V1D, ATP6V1E1, ATP6V1E2, ATP6V1F, ATP6V1G3, ATP6V1G1, ATP6V1G2, ATP6V0E1, ATP6V0E2, ATP6V0A2, ATP6V0A1, TCIRG1, ATP6V0A4, ATP6V0C, ATP6V0B, ATP6AP1, 103548365 [ATPeV1G], 103561720 [ATPeV0C]) is linked to H+ (relation type not given).

Genes
PLCG1 (103562208): phospholipase [K01116; EC 3.1.4.11]
ATP6V1H (103567788): ATPase H+ transporting V1 subunit H [K02144]
ATP6V1A (103552845): ATPase H+ transporting V1 subunit [K02145; EC 7.1.2.2]
ATP6V0D1 (103542463): ATPase H+ transporting V0 subunit d1 [K02146]
ATP6V0D2 (103567953): ATPase H+ transporting V0 subunit d2 [K02146]
ATP6V1B2 (103561145): ATPase H+ transporting V1 subunit B2 [K02147]
ATP6V1B1 (103564546): ATPase H+ transporting V1 subunit B1 [K02147]
ATP6V1C2 (103557399): ATPase H+ transporting V1 subunit C2 [K02148]
ATP6V1C1 (103565093): ATPase H+ transporting V1 subunit C1 [K02148]
ATP6V1D (103562306): ATPase H+ transporting V1 subunit [K02149]
ATP6V1E1 (103559200): ATPase H+ transporting V1 subunit E1 [K02150]
ATP6V1E2 (103565438): ATPase H+ transporting V1 subunit E2 [K02150]
ATP6V1F (103544817): ATPase H+ transporting V1 subunit F [K02151]
103548365: V-type proton ATPase subunit G 3-like [K02152]
ATP6V1G3 (103556374): ATPase H+ transporting V1 subunit G3 [K02152]
ATP6V1G1 (103561344): ATPase H+ transporting V1 subunit G1 [K02152]
ATP6V1G2 (103562465): ATPase H+ transporting V1 subunit G2 [K02152]
ATP6V0E1 (103542955): ATPase H+ transporting V0 subunit e1 [K02153]
ATP6V0E2 (139082939): V-type H+-transporting ATPase subunit e [K02153]
ATP6V0A2 (103549891): ATPase H+ transporting V0 subunit a2 [K02154]
ATP6V0A1 (103550363): ATPase H+ transporting V0 subunit a1 [K02154]
TCIRG1 (103551282): V-type proton ATPase 116 kDa subunit a 3 isoform X1 [K02154]
ATP6V0A4 (103559330): ATPase H+ transporting V0 subunit a4 [K02154]
ATP6V0C (103551640): ATPase H+ transporting V0 subunit c [K02155]
103561720: V-type proton ATPase 16 kDa proteolipid subunit [K02155]
CASP3 (103549132): caspase 3 [K02187; EC 3.4.22.56]
NFKB1 (103556719): nuclear factor kappa [K02580]
ATP6V0B (103548279): ATPase H+ transporting V0 subunit b [K03661]
ATP6AP1 (103544129): ATPase H+ transporting accessory protein 1 [K03662]
103564146: C-X-C chemokine receptor type 2-like [K04175]
EGFR (103560128): epidermal growth factor receptor [K04361; EC 2.7.10.1]
103552260: ras-related C3 botulinum toxin substrate 1-like [K04392]
RAC1 (103555780): ras-related C3 botulinum toxin substrate 1 isoform X1 [K04392]
CDC42 (103558482): cell division cycle 42 [K04393]
PAK1 (103553799): p21 (RAC1) activated kinase 1 [K04409; EC 2.7.11.1]
MAP2K4 (103567795): dual specificity mitogen-activated protein kinase kinase 4-like [K04430; EC 2.7.12.2]
MAPK8 (103549414): mitogen-activated protein kinase 8 [K04440; EC 2.7.11.24]
MAPK10 (103553980): mitogen-activated protein kinase 10 [K04440; EC 2.7.11.24]
MAPK9 (103567629): mitogen-activated protein kinase 9 [K04440; EC 2.7.11.24]
MAPK12 (103559485): mitogen-activated protein kinase 12 [K04441; EC 2.7.11.24]
MAPK11 (103559491): mitogen-activated protein kinase 11 [K04441; EC 2.7.11.24]
MAPK13 (103563198): mitogen-activated protein kinase 13 [K04441; EC 2.7.11.24]
MAPK14 (103565534): mitogen-activated protein kinase 14 [K04441; EC 2.7.11.24]
JUN (139081876): transcription factor Jun [K04448]
MAP3K14 (103554685): mitogen-activated protein kinase kinase kinase 14 [K04466; EC 2.7.11.25]
CHUK (103567228): conserved helix-loop-helix ubiquitous kinase [K04467; EC 2.7.11.10]
NFKBIA (103546400): NFKB inhibitor alpha [K04734]
RELA (103543692): RELA proto-oncogene, NF-kB subunit [K04735]
CXCR2 (103564145): C-X-C motif chemokine receptor 2 [K05050]
MET (103562070): MET proto-oncogene, receptor tyrosine kinase [K05099; EC 2.7.10.1]
103545812: growth-regulated protein homolog gamma-like [K05505]
103565789: growth-regulated alpha protein-like [K05505]
103565792: uncharacterized LOC103565792 [K05505]
TJP1 (103559371): tight junction protein 1 [K05701]
SRC (103560907): SRC proto-oncogene, non-receptor tyrosine kinase [K05704; EC 2.7.10.2]
CSK (103552318): c-src tyrosine kinase [K05728; EC 2.7.10.4]
GIT1 (103554650): ARF GTPase-activating protein GIT1 isoform X1 [K05737]
LYN (103552502): LYN proto-oncogene, Src family tyrosine kinase [K05854; EC 2.7.10.2]
PLCG2 (103558212): phospholipase [K05859; EC 3.1.4.11]
103543937: disintegrin and metalloproteinase domain-containing protein 17-like [K06059; EC 3.4.24.86]
ADAM17 (103560849): ADAM metallopeptidase domain 17 [K06059; EC 3.4.24.86]
F11R (103559976): F11 receptor [K06089]
ADAM10 (103552041): disintegrin and metalloproteinase domain-containing protein 10 isoform X1 [K06704; EC 3.4.24.81]
JAM2 (103547125): junctional adhesion molecule 2 [K06735]
JAM3 (103553269): junctional adhesion molecule 3 [K06785]
IGSF5 (103562961): junctional adhesion molecule 4 [K06786]
IKBKB (103562903): inhibitor of nuclear factor kappa [K07209; EC 2.7.11.10]
IKBKG (103543979): NF-kappa-B essential modulator-like [K07210]
PTPN11 (103557133): protein tyrosine phosphatase, non-receptor type 11 [K07293; EC 3.1.3.48]
103558567: tyrosine-protein phosphatase non-receptor type 11-like [K07293; EC 3.1.3.48]
PTPRZ1 (103547308): receptor-type tyrosine-protein phosphatase zeta [K08114; EC 3.1.3.48]
HBEGF (103548009): heparin binding EGF like growth factor [K08523]
NOD1 (103552757): nucleotide binding oligomerization domain containing 1 [K08727]
CXCL8 (103566768): C-X-C motif chemokine ligand 8 [K10030]
CCL5 (103554508): C-C motif chemokine ligand 5 [K12499]
